Organism: Balaenoptera musculus. Proteins placed by automatic annotation (unreviewed entries).

Sub-pathway: sn-glycerol 3-phosphate from glycerol
Step 1 of 1: glycerol kinase (EC 2.7.1.30). Genes: GK5 (A0A8B8XAF3)
  glycerol + ATP = sn-glycerol 3-phosphate + ADP + H(+) [RHEA:21644]

Not placed at a step:
Other members. Genes: GK (A0A8B8WE34), GK5 (A0A8B8XAF6), LOC118898252 (A0A8C0C9K0), GK2 (A0A8C0CCZ7)

Pathway: glycerol degradation via glycerol kinase pathway (polyol metabolism) in Balaenoptera musculus.
